Phenylacetate degradation in Micromonospora robiginosa

Class: Aromatic compound metabolism. Proteins placed by automatic annotation (unreviewed entries).

Member: phenylacetate--CoA ligase (EC 6.2.1.30). Genes: paaK (H1D33_23125, A0A7L6B2K6)
  2-phenylacetate + ATP + CoA = phenylacetyl-CoA + AMP + diphosphate [RHEA:20956]
